Pathway: Lysine degradation - Helianthus annuus (common sunflower)
KEGG pathway han00310
Organism: Helianthus annuus (common sunflower) (Eukaryotes > Plants > Eudicots > Daisy family)
The steps and any description are KEGG's general ones. This genome's genes are matched to them by orthology.
Class: Metabolism > Amino acid metabolism

## Reactions
Crotonoyl-CoA => (S)-3-Hydroxybutanoyl-CoA. (S)-3-Hydroxybutanoyl-CoA <=> Crotonoyl-CoA + H2O (R03026, EC 4.2.1.17). Catalysed by enoyl-CoA hydratase: 110891501.
Acetoacetyl-CoA => Acetyl-CoA. 2 Acetyl-CoA <=> CoA + Acetoacetyl-CoA (R00238, EC 2.3.1.9). Catalysed by acetyl-CoA C-acetyltransferase: 110889708, 110910737.
L-Lysine => N6-(L-1,3-Dicarboxypropyl)-L-lysine. N6-(L-1,3-Dicarboxypropyl)-L-lysine + NADP+ + H2O <=> L-Lysine + 2-Oxoglutarate + NADPH + H+ (R00716, EC 1.5.1.8). Catalysed by alpha-aminoadipic semialdehyde synthase: 110928432.
N6-(L-1,3-Dicarboxypropyl)-L-lysine <=> L-2-Aminoadipate 6-semialdehyde. N6-(L-1,3-Dicarboxypropyl)-L-lysine + NAD+ + H2O <=> L-Glutamate + L-2-Aminoadipate 6-semialdehyde + NADH + H+ (R02313, EC 1.5.1.9). Catalysed by alpha-aminoadipic semialdehyde synthase: 110928432.
L-2-Aminoadipate 6-semialdehyde => L-2-Aminoadipate. L-2-Aminoadipate 6-semialdehyde + NAD+ + H2O <=> L-2-Aminoadipate + NADH + H+ (R03102, EC 1.2.1.31). Catalysed by aldehyde dehydrogenase family 7 member A1: 110886479.
L-2-Aminoadipate 6-semialdehyde => L-2-Aminoadipate. L-2-Aminoadipate 6-semialdehyde + NADP+ + H2O <=> L-2-Aminoadipate + NADPH + H+ (R03103, EC 1.2.1.31). Catalysed by aldehyde dehydrogenase family 7 member A1: 110886479.
[Dihydrolipoyllysine-residue succinyltransferase] S-glutaryldihydrolipoyllysine => Glutaryl-CoA. Glutaryl-CoA + Enzyme N6-(dihydrolipoyl)lysine <=> CoA + [Dihydrolipoyllysine-residue succinyltransferase] S-glutaryldihydrolipoyllysine (R02571, EC 2.3.1.61). Catalysed by 2-oxoglutarate dehydrogenase E2 component (dihydrolipoamide succinyltransferase): 110899022, 110917848, 110929679.
Enzyme N6-(dihydrolipoyl)lysine => Enzyme N6-(lipoyl)lysine. Enzyme N6-(dihydrolipoyl)lysine + NAD+ <=> Enzyme N6-(lipoyl)lysine + NADH + H+ (R07618, EC 1.8.1.4). Catalysed by dihydrolipoyl dehydrogenase: 110878054, 110885468, 110891536, 110897535, 110917185, 110941156.
L-Pipecolate => (S)-2,3,4,5-Tetrahydropyridine-2-carboxylate. L-Pipecolate + Oxygen <=> (S)-2,3,4,5-Tetrahydropyridine-2-carboxylate + Hydrogen peroxide (R02204, EC 1.5.3.7). Catalysed by sarcosine oxidase / L-pipecolate oxidase: 110884149, 110910241.
Protein lysine => Protein N6-methyl-L-lysine. Protein lysine + S-Adenosyl-L-methionine <=> Protein N6-methyl-L-lysine + S-Adenosyl-L-homocysteine (R03875, EC 2.1.1.354, 2.1.1.355, 2.1.1.356, 2.1.1.357, 2.1.1.368, 2.1.1.369, 2.1.1.60). Catalysed by [histone H3]-lysine9 N-trimethyltransferase EHMT: 110911300, 110927345, 110930748; [histone H3]-lysine4/36 N-trimethyltransferase SMYD: 110941255; [histone H3]-lysine27 N-trimethyltransferase EZH2: 110936360; [histone H3]-lysine36 N-dimethyltransferase SETMAR: 110891124; calmodulin-lysine N-methyltransferase: 110937510; [histone H3]-lysine4 N-trimethyltransferase ATXR3: 110923248; [histone H3]-lysine9 N-dimethyltransferase: 110884923, 110898833, 110940200; [histone H3]-lysine27 N-methyltransferase: 110903738, 110935904.
Protein N6-methyl-L-lysine => Protein N6,N6-dimethyl-L-lysine. S-Adenosyl-L-methionine + Protein N6-methyl-L-lysine <=> S-Adenosyl-L-homocysteine + Protein N6,N6-dimethyl-L-lysine (R04866, EC 2.1.1.354, 2.1.1.355, 2.1.1.356, 2.1.1.357, 2.1.1.368, 2.1.1.60). Catalysed by [histone H3]-lysine9 N-trimethyltransferase EHMT: 110911300, 110927345, 110930748; [histone H3]-lysine4/36 N-trimethyltransferase SMYD: 110941255; [histone H3]-lysine27 N-trimethyltransferase EZH2: 110936360; [histone H3]-lysine36 N-dimethyltransferase SETMAR: 110891124; calmodulin-lysine N-methyltransferase: 110937510; [histone H3]-lysine4 N-trimethyltransferase ATXR3: 110923248; [histone H3]-lysine9 N-dimethyltransferase: 110884923, 110898833, 110940200.
Protein N6,N6-dimethyl-L-lysine => Protein N6,N6,N6-trimethyl-L-lysine. S-Adenosyl-L-methionine + Protein N6,N6-dimethyl-L-lysine <=> S-Adenosyl-L-homocysteine + Protein N6,N6,N6-trimethyl-L-lysine (R04867, EC 2.1.1.354, 2.1.1.355, 2.1.1.356, 2.1.1.60). Catalysed by [histone H3]-lysine9 N-trimethyltransferase EHMT: 110911300, 110927345, 110930748; [histone H3]-lysine4/36 N-trimethyltransferase SMYD: 110941255; [histone H3]-lysine27 N-trimethyltransferase EZH2: 110936360; calmodulin-lysine N-methyltransferase: 110937510; [histone H3]-lysine4 N-trimethyltransferase ATXR3: 110923248.
4-Trimethylammoniobutanal => 4-Trimethylammoniobutanoate. 4-Trimethylammoniobutanal + NAD+ + H2O <=> 4-Trimethylammoniobutanoate + NADH + H+ (R03283, EC 1.2.1.3). Catalysed by aldehyde dehydrogenase (NAD+): 110868356, 110868532, 110879822, 110879823, 110889475, 110904044, 110904045, 110907491, 110916468, 110927106, 110941206; aldehyde dehydrogenase family 7 member A1: 110886479.
